Organism: Aspergillus sydowii CBS 593.65. Proteins placed by automatic annotation (unreviewed entries).

Member: molybdopterin synthase (EC 2.8.1.12). Genes: cnxH (ASPSYDRAFT_87763, A0A1L9TP32)
  2 [molybdopterin-synthase sulfur-carrier protein]-C-terminal-Gly-aminoethanethioate + cyclic pyranopterin phosphate + H2O = molybdopterin + 2 [molybdopterin-synthase sulfur-carrier protein]-C-terminal Gly-Gly + 2 H(+) [RHEA:26333]
Member: molybdopterin molybdotransferase (EC 2.10.1.1); molybdopterin adenylyltransferase (EC 2.7.7.75). Genes: ASPSYDRAFT_82446 (A0A1L9T286), ASPSYDRAFT_44215 (A0A1L9TKK0)
  adenylyl-molybdopterin + molybdate = Mo-molybdopterin + AMP + H(+) [RHEA:35047]
  molybdopterin + ATP + H(+) = adenylyl-molybdopterin + diphosphate [RHEA:31331]
Member: molybdopterin-synthase adenylyltransferase (EC 2.7.7.80); molybdopterin synthase sulfurtransferase (EC 2.8.1.11). Genes: uba4 (ASPSYDRAFT_26791, A0A1L9TZL2)
  [molybdopterin-synthase sulfur-carrier protein]-C-terminal Gly-Gly + ATP + H(+) = [molybdopterin-synthase sulfur-carrier protein]-C-terminal Gly-Gly-AMP + diphosphate [RHEA:43616]
  [molybdopterin-synthase sulfur-carrier protein]-C-terminal Gly-Gly-AMP + S-sulfanyl-L-cysteinyl-[cysteine desulfurase] + AH2 = [molybdopterin-synthase sulfur-carrier protein]-C-terminal-Gly-aminoethanethioate + L-cysteinyl-[cysteine desulfurase] + A + AMP + 2 H(+) [RHEA:48612]
Member: cyclic pyranopterin monophosphate synthase (EC 4.6.1.17); GTP 3',8-cyclase (EC 4.1.99.22). Genes: ASPSYDRAFT_140205 (A0A1L9TWH3)
  (8S)-3',8-cyclo-7,8-dihydroguanosine 5'-triphosphate = cyclic pyranopterin phosphate + diphosphate [RHEA:49580]
  GTP + AH2 + S-adenosyl-L-methionine = (8S)-3',8-cyclo-7,8-dihydroguanosine 5'-triphosphate + 5'-deoxyadenosine + L-methionine + A + H(+) [RHEA:49576]
Other members. Genes: cnxG (ASPSYDRAFT_161254, A0A1L9T3U7)

Pathway: molybdopterin biosynthesis (cofactor biosynthesis) in Aspergillus sydowii CBS 593.65.
